A KEGG organism pathway
Organism: Shewanella violacea (Prokaryotes > Bacteria > other Gammaproteobacteria > Shewanella)
Projected from a reference pathway through KEGG orthologs, so not all of it need apply to this organism.

Reaction sequence 1 (genes listed for only part of it)
1. D-Glucose 1-phosphate => UDP-glucose. UTP + D-Glucose 1-phosphate <=> Diphosphate + UDP-glucose (R00289, EC 2.7.7.9). Catalysed by UTP--glucose-1-phosphate uridylyltransferase: galU-1 (SVI_1497), galU-2 (SVI_1531).
2. UDP-glucose => Amylose. Reaction R00292. No gene is listed for this step.
3. From the substrate of step 1: D-Glucose 1-phosphate => ADP-glucose. ATP + D-Glucose 1-phosphate <=> Diphosphate + ADP-glucose (R00948, EC 2.7.7.27). Catalysed by glucose-1-phosphate adenylyltransferase: glgC (SVI_1078).
4. ADP-glucose => Amylose. ADP-glucose + Amylose <=> ADP + Amylose (R02421, EC 2.4.1.21). Catalysed by starch synthase: glgA (SVI_1079).
5. Amylose <=> Starch (R02110, EC 2.4.1.18). Catalysed by 1,4-alpha-glucan branching enzyme: glgB (SVI_1074).

Reaction sequence 2
1. Starch => D-Glucose 1-phosphate. Starch + Orthophosphate <=> Amylose + D-Glucose 1-phosphate (R02111, EC 2.4.1.1). Catalysed by glycogen phosphorylase: SVI_1076; 4-alpha-glucanotransferase: malQ (SVI_1073).
2. D-Glucose 1-phosphate <=> D-Glucose 6-phosphate (R08639, EC 5.4.2.2). Catalysed by phosphoglucomutase: pgm (SVI_2038).

Further reactions
Starch => Maltodextrin. Starch + n H2O <=> (n+1) Maltodextrin (R11261, EC 3.2.1.68). Catalysed by isoamylase: glgX (SVI_1075).
D-Glucose 6-phosphate <=> D-Fructose 6-phosphate (R00771, EC 5.3.1.9). Catalysed by glucose-6-phosphate isomerase: pgi (SVI_0985).
alpha,alpha-Trehalose => alpha,alpha'-Trehalose 6-phosphate. alpha,alpha-Trehalose + Protein N(pi)-phospho-L-histidine <=> alpha,alpha'-Trehalose 6-phosphate + Protein histidine (R02780, EC 2.7.1.201). Catalysed by sugar PTS system EIIA component: crr (SVI_1936).
Cellulose => Cellobiose. Cellulose + H2O <=> Cellulose + Cellobiose (R02886, EC 3.2.1.91). Catalysed by cellulose 1,4-beta-cellobiosidase: SVI_0871, SVI_0876.
Cellobiose => D-Glucose. Cellobiose + H2O <=> 2 D-Glucose (R00306, EC 3.2.1.21). Catalysed by beta-glucosidase: bgl-2 (SVI_2942); beta-glucosidase: bgl-1 (SVI_1523).
Cellulose => Cellodextrin. Cellulose + H2O <=> Cellulose + Cellodextrin (R11307, EC 3.2.1.4). Catalysed by endoglucanase: SVI_0875.
Cellodextrin => Cellobiose + D-Glucose. Cellodextrin + (n-2) H2O <=> (n-2) D-Glucose + Cellobiose (R02887, EC 3.2.1.21). Catalysed by beta-glucosidase: bgl-2; beta-glucosidase: bgl-1.
Cellodextrin <=> Cellobiose (R11308, EC 3.2.1.4, 3.2.1.91). Catalysed by endoglucanase: SVI_0875; cellulose 1,4-beta-cellobiosidase: SVI_0871, SVI_0876.
Maltose => Maltose 6'-phosphate. Protein N(pi)-phospho-L-histidine + Maltose <=> Protein histidine + Maltose 6'-phosphate (R04111, EC 2.7.1.208). Catalysed by sugar PTS system EIIA component: crr.
Maltose => D-Glucose + Amylose. Amylose + n D-Glucose <=> n Maltose (R05196, EC 2.4.1.25). Catalysed by 4-alpha-glucanotransferase: malQ.
D-Fructose => D-Fructose 6-phosphate. ATP + D-Fructose <=> ADP + D-Fructose 6-phosphate (R00760, EC 2.7.1.4). Catalysed by fructokinase: SVI_1525.
UDP-glucose => Cellulose. UDP-glucose + Cellulose <=> UDP + Cellulose (R02889, EC 2.4.1.12). Catalysed by cellulose synthase (UDP-forming): bcsA (SVI_0129).
beta-D-Glucoside => D-Glucose. beta-D-Glucoside + H2O <=> D-Glucose + ROH (R03527, EC 3.2.1.21). Catalysed by beta-glucosidase: bgl-2; beta-glucosidase: bgl-1.

Name of this pathway: Starch and sucrose metabolism - Shewanella violacea
KEGG pathway svo00500
Class: Metabolism > Carbohydrate metabolism

Modules complete in this genome
Glycogen biosynthesis, glucose-1P => glycogen/starch (M00854)
